Ascorbate and aldarate metabolism - Streptococcus intermedius JTH08
KEGG pathway sie00053
Organism: Streptococcus intermedius JTH08 (Prokaryotes > Bacteria > Bacilli > Streptococcus)
Genes are placed on KEGG's reference pathway by orthology. The organism may not use every step.
Class: Metabolism > Carbohydrate metabolism

[Ascorbate degradation, ascorbate => D-xylulose-5P (module M00550, partly present)]
(1) Ascorbate => L-Ascorbate 6-phosphate. Protein N(pi)-phospho-L-histidine + Ascorbate <=> Protein histidine + L-Ascorbate 6-phosphate (R07671, EC 2.7.1.194). Catalysed by ascorbate PTS system EIIA or EIIAB component: SCIM_1484; ascorbate PTS system EIIC component: SCIM_1485.
(2) L-Ascorbate 6-phosphate => 3-Dehydro-L-gulonate 6-phosphate. L-Ascorbate 6-phosphate + H2O <=> 3-Dehydro-L-gulonate 6-phosphate (R07677, EC 3.1.1.-). Catalysed by L-ascorbate 6-phosphate lactonase: SCIM_1480.
(3) 3-Dehydro-L-gulonate 6-phosphate => L-Xylulose 5-phosphate. 3-Dehydro-L-gulonate 6-phosphate + H+ <=> L-Xylulose 5-phosphate + CO2 (R07125, EC 4.1.1.85). Catalysed by 3-dehydro-L-gulonate-6-phosphate decarboxylase: SCIM_1483.
(4) L-Xylulose 5-phosphate => L-Ribulose 5-phosphate. L-Ribulose 5-phosphate <=> L-Xylulose 5-phosphate (R03244, EC 5.1.3.22). Catalysed by L-ribulose-5-phosphate 3-epimerase: SCIM_1482.
(5) L-Ribulose 5-phosphate => D-Xylulose 5-phosphate. Reaction R05850. No gene is listed for this step.

[Compounds on the reference map, across all species]
Pyruvate; 2-Oxoglutarate; UDP-glucose; Ascorbate; GDP-mannose; myo-Inositol; UDP-glucuronate; D-Glucuronate; D-Arabinose; D-Xylulose 5-phosphate; L-Arabinose; D-Galacturonate; 2,5-Dioxopentanoate; L-Arabinonate; D-Tagaturonate; UDP-D-galacturonate; 3-Dehydro-L-gulonate; D-Arabinono-1,4-lactone; 5-Dehydro-4-deoxy-D-glucarate; 2-Dehydro-3-deoxy-L-arabinonate; L-Gulonate; D-Glucarate; D-Arabinonate; D-Galactarate; L-Gulono-1,4-lactone; Monodehydroascorbate; L-Ribulose 5-phosphate; L-Arabinono-1,4-lactone; L-Galactono-1,4-lactone; 2-Hydroxy-3-oxopropanoate; Threonate; L-Galactose; GDP-L-galactose; D-Glucuronolactone; beta-D-Glucuronoside; 3-Dehydro-L-threonate; L-xylo-Hexulonolactone; L-Xylulose 5-phosphate; 2-Dehydro-3-deoxy-D-xylonate; 2-Dehydro-3-deoxy-D-glucarate; 1-Phospho-alpha-D-galacturonate; (4R,5S)-4,5,6-Trihydroxy-2,3-dioxohexanoate; D-Glucuronate 1-phosphate; L-Xylonate; L-Lyxonate; Dehydroascorbate; Dehydro-D-arabinono-1,4-lactone; 3-Dehydro-L-gulonate 6-phosphate; L-Gulose; L-Gulose 1-phosphate; GDP-L-gulose; beta-L-Galactose 1-phosphate; L-Galactonate; L-Ascorbate 6-phosphate; D-Galactaro-1,5-lactone; D-Galactaro-1,4-lactone; L-Galactono-1,5-lactone

[Related pathways]
- Citrate cycle (TCA cycle); Pentose and glucuronate interconversions; Fructose and mannose metabolism; Amino sugar and nucleotide sugar metabolism; Glyoxylate and dicarboxylate metabolism
